Protein homeostasis > ubiquitin-proteasome system > ubiquitin-fold protein conjugation > Cullin-based ubiquitylation complexes > CUL4-DDB1 E3 ubiquitin ligase complexes > core adapter component DDB1
Quercus lobata, MapMan bin assignment (PLAZA 5.0)

Identifier: 19.2.2.8.3.2
Parent bin: Protein homeostasis > ubiquitin-proteasome system > ubiquitin-fold protein conjugation > Cullin-based ubiquitylation complexes > CUL4-DDB1 E3 ubiquitin ligase complexes

Genes assigned to this bin (3):
- LOC115953308 (DNA damage-binding protein 1-like)
- LOC115968679 (DNA damage-binding protein 1a)
- QL11p001978
